Steroid biosynthesis - Tolypothrix tenuis
KEGG pathway ttq00100
Organism: Tolypothrix tenuis (Prokaryotes > Bacteria > Cyanobacteriota > Tolypothrix)
The steps and any description are KEGG's general ones. This genome's genes are matched to them by orthology.
Class: Metabolism > Lipid metabolism

[Reactions]
- trans,trans-Farnesyl diphosphate => Presqualene diphosphate. 2 trans,trans-Farnesyl diphosphate <=> Diphosphate + Presqualene diphosphate (R00702, EC 2.5.1.21). Catalysed by farnesyl-diphosphate farnesyltransferase: NIES37_34170.
- Presqualene diphosphate => Squalene. Presqualene diphosphate + NADPH + H+ <=> Diphosphate + Squalene + NADP+ (R02872, EC 2.5.1.21). Catalysed by farnesyl-diphosphate farnesyltransferase: NIES37_34170.
